Phospholipid metabolism in Streptomyces lonarensis

Class: Lipid metabolism. Proteins placed by automatic annotation (unreviewed entries).

Member: CDP-diacylglycerol--glycerol-3-phosphate 1-phosphatidyltransferase (EC 2.7.8.5). Genes: pgsA (HCN56_14480, A0A7X6D216)
  a CDP-1,2-diacyl-sn-glycerol + sn-glycerol 3-phosphate = a 1,2-diacyl-sn-glycero-3-phospho-(1'-sn-glycero-3'-phosphate) + CMP + H(+) [RHEA:12593]
Other members. Genes: HCN56_21975 (A0A7X6I143)
